UMP biosynthesis via salvage pathway in Paraburkholderia franconis

Class: Pyrimidine metabolism. Proteins placed by automatic annotation (unreviewed entries).

Sub-pathway: UMP from uracil
Step 1 of 1: uracil phosphoribosyltransferase (EC 2.4.2.9). Genes: upp (GCT13_24140, A0A7X1THY9)
  UMP + diphosphate = 5-phospho-alpha-D-ribose 1-diphosphate + uracil [RHEA:13017]
